Tricarboxylic acid cycle in Elstera cyanobacteriorum

Class: Carbohydrate metabolism. Proteins placed by automatic annotation (unreviewed entries).

Sub-pathway: isocitrate from oxaloacetate
Step 1 of 2: citrate synthase (unknown stereospecificity) (EC 2.3.3.16); citrate (Si)-synthase (EC 2.3.3.1). Genes: gltA (CHR90_09100, A0A255XN91)
  oxaloacetate + acetyl-CoA + H2O = citrate + CoA + H(+) [RHEA:16845]
Step 2 of 2: aconitate hydratase (EC 4.2.1.3); 2-methylisocitrate dehydratase (EC 4.2.1.99). Genes: acnA (CHR90_13200, A0A255XLS3)
  citrate = D-threo-isocitrate [RHEA:10336]
  (2S,3R)-3-hydroxybutane-1,2,3-tricarboxylate = 2-methyl-cis-aconitate + H2O [RHEA:17941]

Sub-pathway: succinate from succinyl-CoA (ligase route)
Step 1 of 1: succinate--CoA ligase (ADP-forming) (EC 6.2.1.5); succinate--CoA ligase (GDP-forming) (EC 6.2.1.4). Genes: sucD (CHR90_15985, A0A255XKE6)
  succinate + ATP + CoA = succinyl-CoA + ADP + phosphate [RHEA:17661]
  GTP + succinate + CoA = succinyl-CoA + GDP + phosphate [RHEA:22120]
Step 1 of 1: succinate--CoA ligase (ADP-forming) (EC 6.2.1.5); succinate--CoA ligase (GDP-forming) (EC 6.2.1.4); malate--CoA ligase (EC 6.2.1.9). Genes: sucC (CHR90_15980, A0A255XKI4)
  succinate + ATP + CoA = succinyl-CoA + ADP + phosphate [RHEA:17661]
  GTP + succinate + CoA = succinyl-CoA + GDP + phosphate [RHEA:22120]
  (S)-malate + ATP + CoA = (S)-malyl-CoA + ADP + phosphate [RHEA:26193]

Sub-pathway: fumarate from succinate (eukaryal route)
Step 1 of 1: succinate dehydrogenase (EC 1.3.5.1). Genes: CHR90_06735 (A0A255XSE5), CHR90_06730 (A0A255XU90)
  a quinone + succinate = fumarate + a quinol [RHEA:40523]

Sub-pathway: (S)-malate from fumarate
Step 1 of 1: fumarate hydratase (EC 4.2.1.2). Genes: fumC (CHR90_08060, A0A255XR63)
  (S)-malate = fumarate + H2O [RHEA:12460]

Not placed at a step:
Other members. Genes: CHR90_17415 (A0A255XKF5), sdhD (CHR90_06725, A0A255XS45)
